Pathway: Carbon fixation pathways in prokaryotes - Acetobacter persici
KEGG pathway aper00720
Organism: Acetobacter persici (Prokaryotes > Bacteria > Alphaproteobacteria > Acetobacter)
Derived from the reference map by orthology, which does not show that the pathway is active here.
Class: Metabolism > Energy metabolism

Carbon fixation is an important pathway for autotrophs living in various environments. Plants and cyanobacteria fix CO2 as organic compounds using solar energy mainly by the reductive pentose phosphate cycle (also called Calvin cycle, Calvin-Benson cycle, or Calvin-Benson-Bassham cycle). There are, at least, five additional carbon fixation pathways known to exist in autotrophic bacteria and archaea, which differ in reducing compounds, energy source, and oxygen sensitivity of enzymes. (i) The reductive citric acid cycle (Arnon-Buchanan cycle) is found in microaerophiles and anaerobes, such as green sulfur bacteria. In one complete turn of this cycle, four molecules of CO2 are fixed by the enzymes that are sensitive to oxygen, resulting in the production of one molecule of oxaloacetate, which is itself an intermediate of the cycle. (ii) The reductive acetyl-CoA pathway (Wood-Ljungdahl pathway) is found in strictly anaerobic bacteria and archaea (Proteobacteria, Planctomycetes, Spirochaetes, and Euryarchaeota), some of which are methane-forming. A bifunctional enzyme, carbon monoxide dehydrogenase/acetyl-CoA synthase, catalyzes the reactions from CO2 to CO and from CO2 to a methyl group, and then to generate acetyl-CoA. (iii) The 3-hydroxypropionate bicycle is found in some green non-sulphur bacteria of the family Chloroflexaceae. In one complete turn of this bicycle, three molecules of bicarbonate are converted into one molecule of pyruvate. In addition, this bicycle provides the secondary benefit of useful intermediates for biosynthesis: acetyl-CoA, glyoxylate, and succinyl-CoA. (iv) The hydroxypropionate-hydroxybutyrate cycle is found in aerobic Crenarchaeota, Acidianus, Metallosphaera, and Sulfolobales. Some of the intermediates and the carboxylation reactions are the same as in the 3-hydroxypropionate bicycle. One complete turn of this cycle generates two molecules of acetyl-CoA, one of which is reutilized in the the cycle and the other is removed for cell material biosynthesis. (v) The dicarboxylate-hydroxybutyrate cycle was named after its intermediates: succinate (a kind of dicarboxylate) and hydroxybutyrate. This cycle has been found only in Ignicoccus hospitals, a strictly anaerobic hyperthermophilic archaea. Recent genome study suggests that this cycle may exist in Desulfurococcales (to which Ignicoccus belongs) and Thermoproteales (a taxon close to the origin of archaea). The first half of the cycle, from acetyl-CoA to succinate-CoA, corresponds to the reductive citric acid cycle and the latter half of the cycle, from succinate-CoA to two molecules of acetyl-CoA, corresponds to the hydroxypropionate-hydroxybutyrate cycle.

Phosphate acetyltransferase-acetate kinase pathway, acetyl-CoA => acetate (module M00579, complete in this genome):
Step 1: Acetyl-CoA <=> Acetyl phosphate. Acetyl-CoA + Orthophosphate <=> CoA + Acetyl phosphate (R00230, EC 2.3.1.8). Catalysed by phosphate acetyltransferase: A0U91_00360.
Step 2: Acetyl phosphate <=> Acetate. ATP + Acetate <=> ADP + Acetyl phosphate (R00315, EC 2.7.2.1). Catalysed by acetate kinase: A0U91_00365.

Reductive citrate cycle (Arnon-Buchanan cycle) (module M00173, partly present):
Step 1: Acetyl-CoA => Pyruvate. 2 Reduced ferredoxin + Acetyl-CoA + CO2 + 2 H+ <=> 2 Oxidized ferredoxin + Pyruvate + CoA (R01196, EC 1.2.7.1). Catalysed by pyruvate-ferredoxin/flavodoxin oxidoreductase: A0U91_00350. Alternatively: Pyruvate + CoA + Oxidized flavodoxin <=> Acetyl-CoA + CO2 + Reduced flavodoxin (R10866, EC 1.2.8.1). Catalysed by pyruvate-ferredoxin/flavodoxin oxidoreductase: A0U91_00350.
Step 2: Pyruvate => Phosphoenolpyruvate. ATP + Pyruvate + Orthophosphate <=> AMP + Phosphoenolpyruvate + Diphosphate (R00206, EC 2.7.9.1). Catalysed by pyruvate, orthophosphate dikinase: A0U91_12505.
Step 3: Phosphoenolpyruvate => Oxaloacetate. Orthophosphate + Oxaloacetate <=> H2O + Phosphoenolpyruvate + CO2 (R00345, EC 4.1.1.31). Catalysed by phosphoenolpyruvate carboxylase: A0U91_13635.
Step 4: Oxaloacetate => (S)-Malate. Reaction R00342. No gene is listed for this step.
Step 5: (S)-Malate <=> Fumarate. (S)-Malate <=> Fumarate + H2O (R01082, EC 4.2.1.2). Catalysed by fumarate hydratase, class I: A0U91_07485; fumarate hydratase, class II: fumC (A0U91_03015).
Step 6: Fumarate <=> Succinate. Quinone + Succinate <=> Hydroquinone + Fumarate (R02164, EC 1.3.5.1). Catalysed by succinate dehydrogenase flavoprotein subunit: A0U91_08605; succinate dehydrogenase iron-sulfur subunit: A0U91_08610; succinate dehydrogenase cytochrome b subunit: A0U91_08595; succinate dehydrogenase membrane anchor subunit: A0U91_08600.
Step 7: Succinate => Succinyl-CoA. Reaction R00405. No gene is listed for this step.
Step 8: Succinyl-CoA => 2-Oxoglutarate. Reaction R01197. No gene is listed for this step.
Step 9: 2-Oxoglutarate => Isocitrate. Isocitrate + NADP+ <=> 2-Oxoglutarate + CO2 + NADPH + H+ (R00267, EC 1.1.1.42). Catalysed by isocitrate dehydrogenase: A0U91_05120.
Step 10: Isocitrate => cis-Aconitate. Isocitrate <=> cis-Aconitate + H2O (R01900, EC 4.2.1.3). Catalysed by aconitate hydratase: A0U91_07565.
Step 11: cis-Aconitate => Citrate. Citrate <=> cis-Aconitate + H2O (R01325, EC 4.2.1.3). Catalysed by aconitate hydratase: A0U91_07565.
Step 12: Citrate => (3S)-Citryl-CoA. Reaction R01322. No gene is listed for this step.
Step 13: (3S)-Citryl-CoA => Oxaloacetate + Acetyl-CoA. Reaction R00354. No gene is listed for this step.

Further reactions:
- Acetyl-CoA => Malonyl-CoA. ATP + Acetyl-CoA + HCO3- <=> ADP + Orthophosphate + Malonyl-CoA (R00742, EC 6.4.1.2). Catalysed by acetyl-CoA carboxylase, biotin carboxylase subunit: A0U91_01355, A0U91_07620; acetyl-CoA carboxylase carboxyl transferase subunit beta: A0U91_09060; acetyl-CoA carboxylase biotin carboxyl carrier protein: A0U91_01360, A0U91_07615.
- Propenoyl-CoA => Propanoyl-CoA. Propanoyl-CoA + NADP+ <=> Propenoyl-CoA + NADPH + H+ (R00919, EC 1.3.1.84). Catalysed by acryloyl-coenzyme A reductase: A0U91_09345.
- 10-Formyltetrahydrofolate => 5,10-Methenyltetrahydrofolate. 5,10-Methenyltetrahydrofolate + H2O <=> 10-Formyltetrahydrofolate + H+ (R01655, EC 3.5.4.9). Catalysed by methylenetetrahydrofolate dehydrogenase (NADP+) / methenyltetrahydrofolate cyclohydrolase: A0U91_06830.
- 5,10-Methenyltetrahydrofolate => 5,10-Methylenetetrahydrofolate. 5,10-Methylenetetrahydrofolate + NADP+ <=> 5,10-Methenyltetrahydrofolate + NADPH (R01220, EC 1.5.1.5). Catalysed by methylenetetrahydrofolate dehydrogenase (NADP+) / methenyltetrahydrofolate cyclohydrolase: A0U91_06830.
- Acetate => Acetyl-CoA. ATP + Acetate + CoA <=> AMP + Diphosphate + Acetyl-CoA (R00235, EC 6.2.1.1). Catalysed by acetyl-CoA synthetase: A0U91_04615, A0U91_05780.

Modules complete in this genome:
- Phosphate acetyltransferase-acetate kinase pathway, acetyl-CoA => acetate (M00579)
